MapMan bin: Protein biosynthesis > translation elongation > eEF1 aminoacyl-tRNA binding factor activity > eEF1B eEF1A-GDP-recycling complex > component eEF1B-beta/-delta
Species: Trochodendron aralioides
Database: MapMan bin assignment (PLAZA 5.0)
Identifier: 17.5.1.2.1
Parent bin: Protein biosynthesis > translation elongation > eEF1 aminoacyl-tRNA binding factor activity > eEF1B eEF1A-GDP-recycling complex

Genes assigned to this bin (5):
TAR369G0065 TAR371G1051 TAR622G1115 TAR623G1682 TAR629G0582
